Protein ubiquitination in Hirsutella minnesotensis 3608

Class: Protein modification. Proteins placed by automatic annotation (unreviewed entries).

Other members. Genes: HIM_06472 (A0A0F7ZJ96), HIM_05074 (A0A0F7ZKT2), HIM_05316 (A0A0F7ZPF1), HIM_03737 (A0A0F7ZQ95), HIM_04840 (A0A0F7ZUY7), HIM_03969 (A0A0F7ZVH7), HIM_03399 (A0A0F7ZVR6), HIM_07156 (A0A0F7ZZ01), HIM_08639 (A0A0F8A3J9)
